A KEGG organism pathway
Organism: Thermoplasma acidophilum (Prokaryotes > Archaea > Thermoplasmatota > Thermoplasma)
The steps and any description are KEGG's general ones. This genome's genes are matched to them by orthology.

Reactions:
- 5-Fluoromuconolactone => 2-Maleylacetate. 5-Fluoromuconolactone + H2O <=> 2-Maleylacetate + Hydrofluoric acid (R08120, EC 3.1.1.45). Catalysed by carboxymethylenebutenolidase: Ta0228.
- 4-Fluoromuconolactone => 2-Maleylacetate. 4-Fluoromuconolactone + H2O <=> 2-Maleylacetate + Hydrofluoric acid (R08121, EC 3.1.1.45). Catalysed by carboxymethylenebutenolidase: Ta0228.

The pathway described above: Fluorobenzoate degradation - Thermoplasma acidophilum
KEGG pathway tac00364
Class: Metabolism > Xenobiotics biodegradation and metabolism
